Citric Acid Cycle in Xuhuaishuia manganoxidans DY6 4
Subsystem of EMBL GEMs Xuhuaishuia manganoxidans DY6 4, a genome-scale metabolic model of Xuhuaishuia manganoxidans DY6 4. It holds 9 reactions and 9 genes.
The model file names no subsystems; reactions are grouped by the subsystem or pathway that their identifiers have in BiGG, VMH, KEGG or MetaCyc, so a group may be only a fragment of its pathway.

reaction | equation | compartment | EC | gene rule | PMID
AKGDb: Oxoglutarate dehydrogenase (dihydrolipoamide S-succinyltransferase) | CoA + S Succinyldihydrolipoamide -> Succinyl-CoA + Dihydrolipoamide | cytosol | 2.3.1.61 | WP_076980224.1 | -
SUCOAS: Succinyl-CoA synthetase (ADP-forming) | ATP + CoA + Succinate <-> ADP + Phosphate + Succinyl-CoA | cytosol | 6.2.1.5 | (WP_076980319.1 and WP_076980324.1) or (WP_076980324.1 and WP_076980325.1) | -
FUM: Fumarase | Fumarate + H2O <-> L-Malate | cytosol | 4.2.1.2 | WP_076978793.1 | -
MDH: Malate dehydrogenase | L-Malate + NAD+ <-> H+ + NADH + Oxaloacetate | cytosol | 1.1.1.37 | WP_076980226.1 | -
CS: Citrate synthase | Acetyl-CoA + H2O + Oxaloacetate -> Citrate + CoA + H+ | cytosol | 2.3.3.3 | WP_076978819.1 | -
ACONT: Aconitase | Citrate <-> Isocitrate | cytosol | 4.2.1.3 | WP_076980759.1 | -
ACONTb: Aconitase (half-reaction B, Isocitrate hydro-lyase) | Cis-Aconitate + H2O <-> Isocitrate | cytosol | 4.2.1.3 | WP_076980759.1 | -
ICDHyr: Isocitrate dehydrogenase (NADP) | Isocitrate + NADP+ <-> 2-Oxoglutarate + CO2 + NADPH | cytosol | 1.1.1.42 | WP_076978447.1 | -
ACONTa: Aconitase (half-reaction A, Citrate hydro-lyase) | Citrate <-> Cis-Aconitate + H2O | cytosol | 4.2.1.3 | WP_076980759.1 | -

Genes: WP_076980759.1, WP_076980224.1, WP_076978819.1, WP_076978793.1, WP_076978447.1, WP_076980226.1, WP_076980319.1, WP_076980324.1, WP_076980325.1